S-adenosyl-L-methionine biosynthesis in Pelagivirga sediminicola

Class: Amino-acid biosynthesis. Proteins placed by automatic annotation (unreviewed entries).

Sub-pathway: S-adenosyl-L-methionine from L-methionine
Step 1 of 1: methionine adenosyltransferase (EC 2.5.1.6). Genes: metK (DC366_14895, A0A2T7G430)
  L-methionine + ATP + H2O = S-adenosyl-L-methionine + phosphate + diphosphate [RHEA:21080]
